Protoheme biosynthesis in Halopseudomonas xinjiangensis

Class: Porphyrin-containing compound metabolism. Proteins placed by automatic annotation (unreviewed entries).

Sub-pathway: protoheme from protoporphyrin-IX
Step 1 of 1: protoporphyrin ferrochelatase (EC 4.98.1.1); coproporphyrin ferrochelatase (EC 4.99.1.9). Genes: hemH (SAMN05216421_2431, A0A1H1VYW7)
  heme b + 2 H(+) = protoporphyrin IX + Fe(2+) [RHEA:22584]
  Fe-coproporphyrin III + 2 H(+) = coproporphyrin III + Fe(2+) [RHEA:49572]

Not placed at a step:
Other members. Genes: SAMN05216421_3172 (A0A1H1YJ24)
